Glycogen biosynthesis in Rhodobacter maris

Class: Glycan biosynthesis. Proteins placed by automatic annotation (unreviewed entries).

Member: glucose-1-phosphate adenylyltransferase (EC 2.7.7.27). Genes: glgC (SAMN05877831_10991, A0A285STR7)
  alpha-D-glucose 1-phosphate + ATP + H(+) = ADP-alpha-D-glucose + diphosphate [RHEA:12120]
Member: starch synthase (EC 2.4.1.21). Genes: glgA (SAMN05877831_10990, A0A285SUQ6)
  [(1->4)-alpha-D-glucosyl](n) + ADP-alpha-D-glucose = [(1->4)-alpha-D-glucosyl](n+1) + ADP + H(+) [RHEA:18189]
Other members. Genes: glgB (SAMN05877831_10992, A0A285SUR1)
